Brucella suis 1330
==================

Carbohydrate-active enzymes of this genome, by CAZy family (locus or protein name [GenBank protein]).
Taxonomy ID: 204722
Lineage: cellular organisms; Bacteria; Pseudomonadati; Pseudomonadota; Alphaproteobacteria; Hyphomicrobiales; Brucellaceae; Brucella/Ochrobactrum group; Brucella; Brucella melitensis group; Brucella suis
Glycoside Hydrolases (GH) in 19 proteins; GlycosylTransferases (GT) in 33 proteins; Carbohydrate Esterases (CE) in 3 proteins; Carbohydrate-Binding Modules (CBM) in 1 proteins

GH3
  BR0879 [AAN29807.1]
GH23
  BR0067 [AAN29024.1]
  BR0643 [AAN29572.1]
  BR1443 [AAN30356.1]
GH25
  BR1447 [AAN30360.1]
  BRA0487 [AAN33679.1]
GH26
  BRA0547 [AAN33739.1]
GH102
  BR2075 [AAN30965.1]
GH103
  BRA0070 [AAN33282.1]
  BR1828 [AAN30723.1]
  BR0031 [AAN28988.1]
GH108
  BR0856 [AAN29785.1]
  BR0984 (probable fragment) [AAN29907.1]
GH140
  BRA0434 [AAN33628.1]
GHnc
  BRA1141 [AAN34301.1]
  BR1205 [AAN30124.1]
  BRA0069 [AAN33281.1]
GT2
  BR0296 [AAN29245.1]
  BR0936 [AAN29862.1]
  BRA0107 [AAN33317.1]
  BRA0135 [AAN33343.1]
  BRA0544 [AAN33736.1]
  BRA0427 [AAN33621.1]
  BRA0430 [AAN33624.1]
GT4
  BR0529 [AAN29463.1]
  BR0540 [AAN29471.1]
  BR0982 [AAN29905.1]
  BR1503 [AAN30414.1]
  BRA0421 [AAN33616.1]
  BRA0422 [AAN33617.1]
  BRA0432 [AAN33626.1]
GT19
  LpxB [AAN30069.1]
GT25
  BR0321 [AAN29270.1]
  BR1605 [AAN30510.1]
GT25+GT121
  BR0615 [AAN29544.1]
GT26
  BRA0104 [AAN33314.1]
GT28
  MurG [AAN30344.1]
GT30
  KdtA [AAN33419.1]
GT32
  BS1330_I1109 [AEM18451.1]
GT51
  BR0117 [AAN29073.1]
  BR0583 [AAN29514.1]
  BR0916 [AAN29844.1]
  MtgA [AAN30674.1]
GT83
  BRA0137 [AAN33345.1]
GT84+GH189+GH94
  BR0111 [AAN29067.1]
GT119
  BR1432 (FtsW) [AAN30345.1]
  BS1330_I1426 (FtsW) [AEM18761.1]
GTnc
  BR0981 [AAN29904.1]
  BS1330_I0389 (fragment) [AEM17747.1]
CE4
  BR0347 [AAN29294.1]
CE9
  NagA [AAN34083.1]
CE11
  LpxC [AAN30337.1]
CBM50
  BS1330_I0442 [AEM17797.1]